MapMan bin: DNA damage response > DNA repair polymerase activities > DNA polymerase kappa (POLK)
Species: Avicennia marina
Database: MapMan bin assignment (PLAZA 5.0)
Identifier: 14.2.3
Parent bin: DNA damage response > DNA repair polymerase activities

Genes assigned to this bin (1):
- MSTRG.16678
